Organism: Olea europaea
Source: MapMan bin assignment (PLAZA 5.0)

6-dehydrogenase (6):
Oeu010243.1, Oeu039121.1, Oeu007057.5, Oeu062153.1, Oeu033390.1, Oeu062486.1

Myo-inositol oxidation pathway (8):
Oeu045951.3 Oeu018151.1 Oeu026726.1 Oeu021463.1 Oeu033729.3 Oeu000338.1 Oeu047171.1 Oeu052828.1

MapMan bin: Carbohydrate metabolism > nucleotide sugar biosynthesis > UDP-D-glucuronic acid biosynthesis
Identifier: 3.13.3
Parent bin: Carbohydrate metabolism > nucleotide sugar biosynthesis
Child terms with annotated genes: Carbohydrate metabolism > nucleotide sugar biosynthesis > UDP-D-glucuronic acid biosynthesis > UDP-D-glucose 6-dehydrogenase (6); Carbohydrate metabolism > nucleotide sugar biosynthesis > UDP-D-glucuronic acid biosynthesis > myo-inositol oxidation pathway (MIOP) (8)
